A KEGG organism pathway
Organism: Allofrancisella frigidaquae (Prokaryotes > Bacteria > other Gammaproteobacteria > Allofrancisella)
Derived from the reference map by orthology, which does not show that the pathway is active here.
Only part of this genome's gene assignments is listed here.

Reactions:
  L-Alanine <=> D-Alanine (R00401, EC 5.1.1.1). Catalysed by alanine racemase: alr (E3E15_02535).
  D-Alanine => D-Alanyl-D-alanine. ATP + 2 D-Alanine <=> ADP + Orthophosphate + D-Alanyl-D-alanine (R01150, EC 6.3.2.4). Catalysed by D-alanine-D-alanine ligase: E3E15_00460.
  D-Glutamine => D-Glutamate. D-Glutamine + H2O <=> D-Glutamate + Ammonia (R01579, EC 3.5.1.2). Catalysed by glutaminase: glsA (E3E15_00920).
  D-Glutamate => UDP-N-acetylmuramoyl-L-alanyl-D-glutamate. ATP + UDP-N-acetylmuramoyl-L-alanine + D-Glutamate <=> ADP + Orthophosphate + UDP-N-acetylmuramoyl-L-alanyl-D-glutamate (R02783, EC 6.3.2.9). Catalysed by UDP-N-acetylmuramoylalanine--D-glutamate ligase: murD (E3E15_01775).
  L-Glutamate <=> D-Glutamate (R00260, EC 5.1.1.3). Catalysed by glutamate racemase: E3E15_02695.

This pathway is D-Amino acid metabolism - Allofrancisella frigidaquae.
KEGG pathway afri00470
Class: Metabolism > Metabolism of other amino acids
